Organism: Yoonia maritima. Proteins placed by automatic annotation (unreviewed entries).

Member: thymidylate synthase (FAD) (EC 2.1.1.148). Genes: thyX (CLV80_104234, A0A2T0W0C6)
  dUMP + (6R)-5,10-methylene-5,6,7,8-tetrahydrofolate + NADPH + H(+) = dTMP + (6S)-5,6,7,8-tetrahydrofolate + NADP(+) [RHEA:29043]

Pathway: dTTP biosynthesis (pyrimidine metabolism) in Yoonia maritima.
